Phospholipid metabolism in Sulfitobacter sediminilitoris

Class: Lipid metabolism. Proteins placed by automatic annotation (unreviewed entries).

Member: acyl phosphate:glycerol-3-phosphate acyltransferase (EC 2.3.1.275). Genes: plsY (GV827_09195, A0A6P0CBP7)
  an acyl phosphate + sn-glycerol 3-phosphate = a 1-acyl-sn-glycero-3-phosphate + phosphate [RHEA:34075]
Member: phosphate acyltransferase (EC 2.3.1.274). Genes: plsX (GV827_00585, A0A6P0C701)
  a fatty acyl-[ACP] + phosphate = an acyl phosphate + holo-[ACP] [RHEA:42292]
